# Biosynthesis of vancomycin group antibiotics - Streptomyces cyaneogriseus
KEGG pathway scw01055
Organism: Streptomyces cyaneogriseus (Prokaryotes > Bacteria > Actinomycetota > Streptomyces)
The steps and any description are KEGG's general ones. This genome's genes are matched to them by orthology.
Class: Metabolism > Metabolism of terpenoids and polyketides

Reactions:
dTDP-glucose => dTDP-4-oxo-6-deoxy-D-glucose. dTDP-glucose <=> dTDP-4-oxo-6-deoxy-D-glucose + H2O (R06513, EC 4.2.1.46). Catalysed by dTDP-glucose 4,6-dehydratase: TU94_01610, TU94_26515, TU94_31520.
Malonyl-CoA => 3,5-Dihydroxyphenylacetyl-CoA. 4 Malonyl-CoA <=> 3,5-Dihydroxyphenylacetyl-CoA + 3 CoA + 4 CO2 + H2O (R06625, EC 2.3.1.246). Catalysed by 3,5-dihydroxyphenylacetyl-CoA synthase: TU94_32245, TU94_04905; isomerase DpgB: TU94_04900.
3,5-Dihydroxyphenylacetyl-CoA => 3,5-Dihydroxyphenylglyoxylate. 3,5-Dihydroxyphenylacetyl-CoA + Oxygen <=> 3,5-Dihydroxyphenylglyoxylate + CoA (R06624, EC 1.13.11.80). Catalysed by (3,5-dihydroxyphenyl)acetyl-CoA 1,2-dioxygenase: TU94_04895.
